Niban3
Organism: Rattus norvegicus (translated from human by orthology)
Identifier: Q2NL48

Regulation collected from pathway and interaction resources:
A0A0G2JSI8 regulates transcription of Niban3 [HTRIdb; PMID 20610535]
Foxp3 regulates transcription of Niban3 [HTRIdb; PMID 20554955]